Tetrahydrofolate interconversion in Medicago truncatula

Class: One-carbon metabolism. Proteins placed by automatic annotation (unreviewed entries).

Member: glycine hydroxymethyltransferase (EC 2.1.2.1). Genes: MTR_5g030950 (A9YWS0), B7FL78, B7FLU1, MTR_2g018290 (G7ILW0), MTR_2g006570 (G7IPE1), MTR_3g073470 (G7J467), MTR_3g084310 (G7JAR7), MTR_5g067060 (G7K5Z4), MTR_7g108420 (G7KRT7), MTR_8g081510 (G7LH57), I3SEQ9, I3SXM8, Q45FE6, MTR_1g073580 (A0A072VKX5)
  (6R)-5,10-methylene-5,6,7,8-tetrahydrofolate + glycine + H2O = (6S)-5,6,7,8-tetrahydrofolate + L-serine [RHEA:15481]
Member: methylenetetrahydrofolate reductase (NADH) (EC 1.5.1.54); methylenetetrahydrofolate reductase [NAD(P)H] (EC 1.5.1.20). Genes: MTR_1g040105 (A0A072VS77)
  (6S)-5-methyl-5,6,7,8-tetrahydrofolate + NAD(+) = (6R)-5,10-methylene-5,6,7,8-tetrahydrofolate + NADH + H(+) [RHEA:19821]
Member: formate--tetrahydrofolate ligase (EC 6.3.4.3). Genes: MTR_1g116140 (G7IF30)
  (6S)-5,6,7,8-tetrahydrofolate + formate + ATP = (6R)-10-formyltetrahydrofolate + ADP + phosphate [RHEA:20221]
Other members. Genes: MTR_5g007060 (G7K531), MTR_5g059390 (G7K8Y3), I3S6P5, I3SJD2
